Pathway: Peroxisome - Aquarana catesbeiana (American bullfrog)
KEGG pathway acat04146
Organism: Aquarana catesbeiana (American bullfrog) (Eukaryotes > Animals > Amphibians > Anura)
Derived from the reference map by orthology, which does not show that the pathway is active here.
Class: Cellular Processes > Transport and catabolism

Peroxisomes are essential organelles that play a key role in redox signalling and lipid homeostasis. They contribute to many crucial metabolic processes such as fatty acid oxidation, biosynthesis of ether lipids and free radical detoxification. The biogenesis of peroxisomes starts with the early peroxins PEX3, PEX16 and PEX19 and proceeds via several steps. The import of membrane proteins into peroxisomes needs PEX19 for recognition, targeting and insertion via docking at PEX3. Matrix proteins in the cytosol are recognized by peroxisomal targeting signals (PTS) and transported to the docking complex at the peroxisomal membrane. Peroxisomes' deficiencies lead to severe and often fatal inherited peroxisomal disorders (PD). PDs are usually classified in two groups. The first group is disorders of peroxisome biogenesis which include Zellweger syndrome, and the second group is single peroxisomal enzyme deficiencies.

[Interactions and regulation (reference wiring, genes placed by orthology)]
- PEX7 is linked to PEX5/PEX5L (relation type not given).
- PEX5/PEX5L is linked to PEX14 (relation type not given).
- PEX13 is linked to PEX14 (relation type not given).

[Genes]
- IDH2 (141131340): isocitrate dehydrogenase [K00031; EC 1.1.1.42]
- IDH1 (141146809): isocitrate dehydrogenase [K00031; EC 1.1.1.42]
- XDH (141140792): xanthine dehydrogenase/oxidase [K00106; EC 1.17.1.4, 1.17.3.2]
- ACOX1 (141113191): acyl-CoA oxidase [K00232; EC 1.3.3.6]
- ACOX3 (141117757): acyl-CoA oxidase [K00232; EC 1.3.3.6]
- DDO (141140186): D-aspartate oxidase [K00272; EC 1.4.3.1]
- DAO (141144376): D-amino-acid oxidase [K00273; EC 1.4.3.3]
- PIPOX (141129061): sarcosine oxidase / L-pipecolate oxidase [K00306; EC 1.5.3.1, 1.5.3.7]
- PHYH (141131808): phytanoyl-CoA hydroxylase [K00477; EC 1.14.11.18]
- 141107576: carnitine O-acetyltransferase [K00624; EC 2.3.1.7]
- CRAT (141108481): carnitine O-acetyltransferase [K00624; EC 2.3.1.7]
- GNPAT (141140556): glyceronephosphate O-acyltransferase [K00649; EC 2.3.1.42]
- 141140621: glyceronephosphate O-acyltransferase [K00649; EC 2.3.1.42]
- AGPS (141146958): alkyldihydroxyacetonephosphate synthase [K00803; EC 2.5.1.26]
- AGXT (141139517): alanine-glyoxylate transaminase / serine-glyoxylate transaminase / serine-pyruvate transaminase [K00830; EC 2.6.1.44, 2.6.1.45, 2.6.1.51]
- MVK (141144244): mevalonate kinase [K00869; EC 2.7.1.36]
- MLYCD (141112833): malonyl-CoA decarboxylase [K01578; EC 4.1.1.9]
- 141131675: hydroxymethylglutaryl-CoA lyase [K01640; EC 4.1.3.4]
- HMGCLL1 (141139998): hydroxymethylglutaryl-CoA lyase [K01640; EC 4.1.3.4]
- AMACR (141132468): alpha-methylacyl-CoA racemase [K01796; EC 5.1.99.4]
- ACSL5 (141105775): long-chain-fatty-acid---CoA ligase [K01897; EC 6.2.1.3]
- ACSL4 (141108115): long-chain-fatty-acid---CoA ligase [K01897; EC 6.2.1.3]
- ACSL1 (141113923): long-chain-fatty-acid---CoA ligase [K01897; EC 6.2.1.3]
- ACSL6 (141132378): long-chain-fatty-acid---CoA ligase [K01897; EC 6.2.1.3]
- ACSL3 (141139637): long-chain-fatty-acid---CoA ligase [K01897; EC 6.2.1.3]
- NUDT13 (141106108): NAD+ diphosphatase [K03426; EC 3.6.1.22]
- NUDT12 (141137367): NAD+ diphosphatase [K03426; EC 3.6.1.22]
- CAT (141111967): catalase [K03781; EC 1.11.1.6]
- 141111968: catalase [K03781; EC 1.11.1.6]
- SOD1 (141129225): superoxide dismutase, Cu-Zn family [K04565; EC 1.15.1.1]
- 141129869: superoxide dismutase, Cu-Zn family [K04565; EC 1.15.1.1]
- ABCD1 (141108504): ATP-binding cassette, subfamily D (ALD), member 1 [K05675; EC 7.6.2.4]
- ABCD2 (141131893): ATP-binding cassette, subfamily D (ALD), member 2 [K05676; EC 7.6.2.4]
- ABCD3 (141103475): ATP-binding cassette, subfamily D (ALD), member 3 [K05677; EC 7.6.2.4]
- ABCD4 (141117266): ATP-binding cassette, subfamily D (ALD), member 4 [K05678; EC 7.6.2.8]
- CROT (141144226): carnitine O-octanoyltransferase [K05940; EC 2.3.1.137]
- PEX2 (141145284): peroxin-2 [K06664; EC 2.3.2.27, 2.3.2.36]
- ACAA1 (141144727): acetyl-CoA acyltransferase 1 [K07513; EC 2.3.1.16]
- EHHADH (141146819): enoyl-CoA hydratase / 3-hydroxyacyl-CoA dehydrogenase / 3,2-trans-enoyl-CoA isomerase [K07514; EC 4.2.1.17, 1.1.1.35, 5.3.3.8]
- EPHX2 (141139082): soluble epoxide hydrolase / lipid-phosphate phosphatase [K08726; EC 3.3.2.10, 3.1.3.76]
- SLC27A2 (141131388): solute carrier family 27 (fatty acid transporter), member 2 [K08746; EC 6.2.1.-, 6.2.1.3]
- 141131545: solute carrier family 27 (fatty acid transporter), member 2 [K08746; EC 6.2.1.-, 6.2.1.3]
- 141131547: solute carrier family 27 (fatty acid transporter), member 2 [K08746; EC 6.2.1.-, 6.2.1.3]
- SCP2 (141103658): sterol carrier protein 2 [K08764; EC 2.3.1.176]
- 141103008: 3alpha,7alpha,12alpha-trihydroxy-5beta-cholestanoyl-CoA 24-hydroxylase [K10214; EC 1.17.99.3]
- ACOX2 (141103010): 3alpha,7alpha,12alpha-trihydroxy-5beta-cholestanoyl-CoA 24-hydroxylase [K10214; EC 1.17.99.3]
- 141143781: dehydrogenase/reductase SDR family member 4-like [K11147; EC 1.1.-.-]
- PRDX5 (141112479): peroxiredoxin 5 [K11187; EC 1.11.1.24]
- HAO2 (141129473): (S)-2-hydroxy-acid oxidase [K11517; EC 1.1.3.15]
- HAO1 (141140999): (S)-2-hydroxy-acid oxidase [K11517; EC 1.1.3.15]
- HACL1 (141144469): 2-hydroxyacyl-CoA lyase [K12261; EC 4.1.2.63]
- HSD17B4 (141138545): (3R)-3-hydroxyacyl-CoA dehydrogenase / 3a,7a,12a-trihydroxy-5b-cholest-24-enoyl-CoA hydratase / enoyl-CoA hydratase 2 [K12405; EC 1.1.1.-, 4.2.1.107, 4.2.1.119]
- DECR2 (141148799): 2,4-dienoyl-CoA reductase [(3E)-enoyl-CoA-producing], peroxisomal [K13237; EC 1.3.1.124]
- NOS2 (141128989): nitric oxide synthase, inducible [K13241; EC 1.14.13.39]
- PMVK (141117459): phosphomevalonate kinase [K13273; EC 2.7.4.2]
- GSTK1 (141105970): glutathione S-transferase kappa 1 [K13299; EC 2.5.1.18]
- PEX16 (141111991): peroxin-16 [K13335]
- PEX3 (141140347): peroxin-3 [K13336]
- PEX19 (141116988): peroxin-19 [K13337]
- PEX1 (141144192): peroxin-1 [K13338; EC 3.6.4.-]
- PEX26 (141132750): peroxin-26 [K13340]
- PEX7 (141140310): peroxin-7 [K13341]
- PEX5 (141105551): peroxin-5 [K13342]
- PEX5L (141139790): peroxin-5 [K13342]
- PEX14 (141111304): peroxin-14 [K13343]
- PEX13 (141140682): peroxin-13 [K13344]
- PEX12 (141128130): peroxin-12 [K13345]
- PEX10 (141111051): peroxin-10 [K13346; EC 2.3.2.27]
- PXMP2 (141144891): peroxisomal membrane protein 2 [K13347]
- MPV17L (141110882): Mpv17-like protein [K13349]
- PXMP4 (141113302): peroxisomal membrane protein 4 [K13350]
- PEX11A (141131324): peroxin-11A [K13351]
- PEX11B (141116855): peroxin-11B [K13352]
- PEX11G (141106011): peroxin-11C [K13353]
- NUDT19 (141112751): acyl-coenzyme A diphosphatase NUDT19, mitochondrial [K13355; EC 3.6.1.77]
- FAR1 (141112050): alcohol-forming fatty acyl-CoA reductase [K13356; EC 1.2.1.84]
- NUDT7 (141112586): peroxisomal coenzyme A diphosphatase NUDT7 [K17879; EC 3.6.1.77]
